AGORA2 Lactobacillus pobuzihii E100301 KCTC 13174: Pentose phosphate pathway
Organism: Lactobacillus pobuzihii E100301 KCTC 13174
20 reactions and 21 genes.
Reactions are grouped by the subsystem they have in other AGORA2 strains.

1. Deoxyribokinase, EC 2.7.1.15
   ATP + 2-deoxy-D-ribose → 2-deoxy-D-ribose 5-phosphate(2-) + ADP + proton  (cytoplasm)
   Genes: LACPOB_RS12085 or LACPOB_RS0103570

2. 2-Deoxy-D-ribose-5-phosphate acetaldehyde-lyase, EC 4.1.2.4
   2-deoxy-D-ribose 5-phosphate(2-) ⇌ Acetaldehyde + Glyceraldehyde 3-phosphate  (cytoplasm)
   Genes: LACPOB_RS0110230 or LACPOB_RS0108940

3. 2-dehydro-3-deoxy-D-gluconate-6-phosphate, EC 4.1.2.14
   2-Dehydro-3-deoxy-D-gluconate 6-phosphate ⇌ Glyceraldehyde 3-phosphate + Pyruvate  (cytoplasm)
   Genes: LACPOB_RS0106205 and LACPOB_RS0106205

4. Transaldolase, EC 2.2.1.2
   Glyceraldehyde 3-phosphate + Sedoheptulose 7-phosphate ⇌ D-Erythrose 4-phosphate + D-Fructose 6-phosphate  (cytoplasm)
   Genes: LACPOB_RS0104040

5. Sedoheptulose 1,7-bisphosphate D-glyceraldehyde-3-phosphate-lyase, EC 4.1.2.13
   Sedoheptulose 1,7-bisphosphate ⇌ Dihydroxyacetone phosphate + D-Erythrose 4-phosphate  (cytoplasm)
   Genes: LACPOB_RS0109270

6. 2-Deoxy-D-Ribose 1-Phosphate 1, 5-Phosphomutase Ec:5.4.2.7
   2-Deoxy-D-ribose 1-phosphate ⇌ 2-deoxy-D-ribose 5-phosphate(2-)  (cytoplasm)
   Genes: LACPOB_RS0110245

7. beta-D-Glucose-6-phosphateNADP+ 1-oxoreductase, EC 1.1.1.49
   beta-D-glucose 6-phosphate + Nicotinamide adenine dinucleotide phosphate ⇌ 6-phospho-D-glucono-1,5-lactone + proton + Nicotinamide adenine dinucleotide phosphate - reduced  (cytoplasm)
   Genes: LACPOB_RS0102770

8. glucose 6-phosphate dehydrogenase
   D-Glucose 6-phosphate + Nicotinamide adenine dinucleotide phosphate → 6-phospho-D-glucono-1,5-lactone + proton + Nicotinamide adenine dinucleotide phosphate - reduced  (cytoplasm)
   Genes: LACPOB_RS0102770

9. gluconokinase, EC 2.7.1.12
   ATP + D-gluconate → 6-Phospho-D-gluconate + ADP + proton  (cytoplasm)
   Genes: LACPOB_RS0108530

10. Phosphogluconate Dehydrogenase, EC 1.1.1.351, 1.1.1.44
   6-Phospho-D-gluconate + Nicotinamide adenine dinucleotide phosphate → Carbon dioxide + Nicotinamide adenine dinucleotide phosphate - reduced + D-ribulose 5-phosphate(2-)  (cytoplasm)
   Genes: LACPOB_RS0108535 or LACPOB_RS0107685

11. Ribulose 5-Phosphate 3-Epimerase, EC 5.1.3.1
   D-ribulose 5-phosphate(2-) ⇌ D-xylulose 5-phosphate(2-)  (cytoplasm)
   Genes: LACPOB_RS0106575 or LACPOB_RS0102170

12. D-Xylulose 5-phosphate D-glyceraldehyde-3-phosphate-lyase, EC 4.1.2.22
   hydrogenphosphate + D-xylulose 5-phosphate(2-) → Acetyl phosphate + Glyceraldehyde 3-phosphate + Water  (cytoplasm)
   Genes: LACPOB_RS0108710

13. Ribose-5-Phosphate Isomerase, EC 5.3.1.6
   alpha-D-Ribose 5-phosphate ⇌ D-ribulose 5-phosphate(2-)  (cytoplasm)
   Genes: LACPOB_RS0102525 or LACPOB_RS0102175

14. phosphogluconate dehydrogenase, NAD-dependent
   6-Phospho-D-gluconate + Nicotinamide adenine dinucleotide → Carbon dioxide + Nicotinamide adenine dinucleotide - reduced + D-ribulose 5-phosphate(2-)  (cytoplasm)
   Genes: LACPOB_RS0107685 or LACPOB_RS0108535

15. ATPSedoheptulose 7-phosphate 1-phosphotransferase, EC 2.7.1.11
   ATP + Sedoheptulose 7-phosphate → ADP + proton + Sedoheptulose 1,7-bisphosphate  (cytoplasm)
   Genes: LACPOB_RS11895

16. Phosphopentomutase, EC 5.4.2.-, 5.4.2.2, 5.4.2.7
   alpha-D-Ribose 1-phosphate ⇌ alpha-D-Ribose 5-phosphate  (cytoplasm)
   Genes: LACPOB_RS0110245

17. Phosphoribosylpyrophosphate Synthetase, EC 2.7.6.1
   ATP + alpha-D-Ribose 5-phosphate ⇌ AMP + proton + 5-Phospho-alpha-D-ribose 1-diphosphate  (cytoplasm)
   Genes: LACPOB_RS0100705 or LACPOB_RS0110845

18. Ribokinase, EC 2.7.1.15
   ATP + D-ribose → ADP + proton + alpha-D-Ribose 5-phosphate  (cytoplasm)
   Genes: LACPOB_RS12085 or LACPOB_RS0103570

19. D-Ribulokinase, EC 2.7.1.47
   ATP + D-ribulose → ADP + proton + D-ribulose 5-phosphate(2-)  (cytoplasm)
   Genes: LACPOB_RS0104845

20. L-ribulokinase (L-ribulose), EC 2.7.1.16
   ATP + L-Ribulose → ADP + proton + L-Ribulose 5-phosphate  (cytoplasm)
   Genes: LACPOB_RS0104845